Organism: Jonquetella anthropi DSM 22815. Proteins placed by automatic annotation (unreviewed entries).

Sub-pathway: dUMP from dCTP (dUTP route)
Step 2 of 2: dUTP diphosphatase (EC 3.6.1.23). Genes: dut (JonanDRAFT_0751, H0UKC2)
  dUTP + H2O = dUMP + diphosphate + H(+) [RHEA:10248]

Pathway: dUMP biosynthesis (pyrimidine metabolism) in Jonquetella anthropi DSM 22815.
